LPS lipid A biosynthesis in Neptunomonas antarctica

Class: Bacterial outer membrane biogenesis. Proteins placed by automatic annotation (unreviewed entries).

Member: glucosamine-1-phosphate N-acetyltransferase (EC 2.3.1.157); UDP-N-acetylglucosamine diphosphorylase (EC 2.7.7.23). Genes: glmU (SAMN05421760_10155, A0A1N7ISB5)
  alpha-D-glucosamine 1-phosphate + acetyl-CoA = N-acetyl-alpha-D-glucosamine 1-phosphate + CoA + H(+) [RHEA:13725]
  N-acetyl-alpha-D-glucosamine 1-phosphate + UTP + H(+) = UDP-N-acetyl-alpha-D-glucosamine + diphosphate [RHEA:13509]
Member: UDP-3-O-(3-hydroxymyristoyl)glucosamine N-acyltransferase (EC 2.3.1.191). Genes: lpxD (SAMN05421760_101800, A0A1N7J934)
  a UDP-3-O-[(3R)-3-hydroxyacyl]-alpha-D-glucosamine + a (3R)-hydroxyacyl-[ACP] = a UDP-2-N,3-O-bis[(3R)-3-hydroxyacyl]-alpha-D-glucosamine + holo-[ACP] + H(+) [RHEA:53836]
Member: lipid-A-disaccharide synthase (EC 2.4.1.182). Genes: lpxB (SAMN05421760_101803, A0A1N7J947)
  a lipid X + a UDP-2-N,3-O-bis[(3R)-3-hydroxyacyl]-alpha-D-glucosamine = a lipid A disaccharide + UDP + H(+) [RHEA:67828]
